Organism: Halomonas elongata DSM 2581, genome GCF_000196875.2 (Gammaproteobacteria); 6 of 12 orthologous groups of one pathway present.

- MenF, Isochorismate synthase (COG1169; EC 5.4.4.2): HELO_RS10135 (WP_198410705.1, 373 aa)
- MenH, 2-succinyl-6-hydroxy-2,4-cyclohexadiene-1-carboxylate synthase (COG0596; EC 4.2.99.20): HELO_RS06420 (WP_013331924.1, 244 aa), HELO_RS09305 (WP_013332440.1, 258 aa), HELO_RS11740 (WP_013332885.1, 305 aa), HELO_RS13225 (WP_041602140.1, 291 aa), HELO_RS13230 (WP_013333158.1, 270 aa), HELO_RS16125 (WP_013333714.1, 399 aa), HELO_RS16990 (WP_041602234.1, 273 aa)
- MenE/FadK, O-succinylbenzoic acid-CoA ligase (COG0318; EC 6.2.1.26): HELO_RS02655 (WP_013331255.1, 505 aa), HELO_RS06125 (WP_013331874.1, 556 aa), HELO_RS07815 (WP_013332177.1, 560 aa), HELO_RS16100 (WP_013333709.1, 612 aa)
- FadM, 1,4-dihydroxy-2-naphthoyl-CoA hydrolase (COG0824; EC 3.1.2.28): HELO_RS01850 (WP_013331105.1, 136 aa), HELO_RS09495 (WP_013332478.1, 140 aa), HELO_RS09630 (WP_013332505.1, 154 aa), HELO_RS13735 (WP_013333257.1, 144 aa), HELO_RS15420 (WP_013333576.1, 144 aa), HELO_RS16095 (WP_041602669.1, 139 aa)
- Add, 6-amino-6-deoxyfutalosine deaminase (COG1816; EC 3.5.4.40): HELO_RS08010 (WP_013332216.1, 331 aa)
- MtnN, Futalosine hydrolase (COG0775; EC 3.2.2.26): HELO_RS02560 (WP_013331239.1, 218 aa), HELO_RS07340 (WP_013332097.1, 246 aa)
Not found in this genome: MenD (COG1165), MenC (COG1441), MenB (COG0447), MenA (COG1575), MqnA (COG1427), MqnD (COG2107)

Pathway or system: Menaquinone biosynthesis.
